Proline degradation in Ornithinimicrobium avium AMA3305

Genome GCF_003351765.1 (Actinomycetota); 2 of 2 orthologous groups present.

- AdhE, Succinate-semialdehyde dehydrogenase (COG1012; EC 1.2.1.16): DV701_RS00225 (WP_114926588.1, 499 aa), DV701_RS02230 (WP_114926890.1, 495 aa), DV701_RS04975 (WP_228255320.1, 477 aa), DV701_RS06450 (WP_114927580.1, 544 aa), DV701_RS08365 (WP_114927906.1, 480 aa), DV701_RS10110 (WP_114928190.1, 497 aa), DV701_RS10740 (WP_114928302.1, 486 aa), DV701_RS13490 (WP_114931148.1, 518 aa), DV701_RS13680 (WP_114929029.1, 567 aa), DV701_RS17815 (WP_114930354.1, 308 aa), DV701_RS17820 (WP_114930356.1, 480 aa)
  (1) succinate semialdehyde + NADP(+) + H2O = succinate + NADPH + 2 H(+). (2) succinate semialdehyde + NAD(+) + H2O = succinate + NADH + 2 H(+)
- PutA, Proline dehydrogenase (COG0506; EC 1.5.5.2): DV701_RS14725 (WP_114929329.1, 321 aa)
  L-proline + a quinone = (S)-1-pyrroline-5-carboxylate + a quinol + H(+)
